Glycerol degradation via glycerol kinase pathway in Geobacillus thermopakistaniensis

Class: Polyol metabolism. Proteins placed by automatic annotation (unreviewed entries).

Sub-pathway: glycerone phosphate from sn-glycerol 3-phosphate (anaerobic route)
Step 1 of 1: glycerol-3-phosphate dehydrogenase (EC 1.1.5.3). Genes: T260_10150 (A0A7U9JAV9)
  a quinone + sn-glycerol 3-phosphate = dihydroxyacetone phosphate + a quinol [RHEA:18977]
